Pyruvate metabolism in Streptococcus pseudopneumoniae IS7493
Subsystem of AGORA2 Streptococcus pseudopneumoniae IS7493, a genome-scale metabolic model of Streptococcus pseudopneumoniae IS7493, version 2.01. It holds 15 reactions and 21 genes.

- Acetate + ATP ⇌ Acetyl phosphate + ADP in the cytosol. acetate kinase (EC 2.7.2.1), encoded by g.23632.CDS.2164. MetaNetX MNXR390.
- Acetyl-CoA + phosphate ⇌ Acetyl phosphate + CoA in the cytosol. phosphotransacetylase (EC 2.3.1.8), encoded by g.23632.CDS.1220. MetaNetX MNXR4502.
- D-Glyceraldehyde + H+ + NADH ⇌ Glycerol + NAD+ in the cytosol. alcohol dehydrogenase (glycerol) (EC 1.1.1.1), encoded by g.23632.CDS.2223 or g.23632.CDS.2026 or g.23632.CDS.274 or g.23632.CDS.1334. MetaNetX MNXR68334.
- L-lactate → Acetaldehyde + Formate in the cytosol. S lactate acetaldehyde lyase formate forming, encoded by g.23632.CDS.120.
- Acetaldehyde + CoA + NAD+ ⇌ Acetyl-CoA + H+ + NADH in the cytosol. acetaldehyde dehydrogenase (acetylating) (EC 1.2.1.10), encoded by g.23632.CDS.2026. MetaNetX MNXR353.
- Acetyl-CoA + Carboxybiotin-carboxyl-carrier protein → Holocarboxylase (biotin covalent bound to Lys residue of apoC) + Malonyl-CoA in the cytosol. Acetyl-CoA:carbon-dioxide ligase (ADP-forming) (EC 6.4.1.2), encoded by g.23632.CDS.686 and g.23632.CDS.605. MetaNetX MNXR48676.
- 2 Ferricytochrome c + L-lactate → 2 Ferrocytochrome C + 2 H+ + Pyruvate in the cytosol. L-Lactate dehydrogenase, irreversible, encoded by g.23632.CDS.1972.
- CoA + Pyruvate → Acetyl-CoA + Formate in the cytosol. pyruvate formate lyase (EC 2.3.1.54), encoded by g.23632.CDS.857 or g.23632.CDS.1864. MetaNetX MNXR4175.
- H+ + O2 + phosphate + Pyruvate → Acetyl phosphate + CO2 + Hydrogen peroxide in the cytosol. pyruvate oxidase (EC 1.2.3.3), encoded by g.23632.CDS.767. MetaNetX MNXR4372.
- L-lactate + Ubiquinone-8 → Pyruvate + Ubiquinol-8 in the cytosol. L-Lactate dehydrogenase (ubiquinone) (EC 1.1.2.3), encoded by g.23632.CDS.1972. MetaNetX MNXR55668.
- L-lactate + Menaquinone 8 → Menaquinol 8 + Pyruvate in the cytosol. L-Lactate dehydrogenase (menaquinone) (EC 1.1.2.3), encoded by g.23632.CDS.1972. MetaNetX MNXR69304.
- H+ + Oxaloacetate + phosphate ⇌ CO2 + H2O + Phosphoenolpyruvate in the cytosol. phosphoenolpyruvate carboxylase, reversible (EC 4.1.1.31), encoded by g.23632.CDS.1903. MetaNetX MNXR4381.
- glycerone + Phosphoenolpyruvate → Dihydroxyacetone phosphate + Pyruvate in the cytosol. Dihydroxyacetone phosphotransferase (EC 2.7.1.121), encoded by g.23632.CDS.1856 or g.23632.CDS.1856 or g.23632.CDS.1201 or (g.23632.CDS.1294 or g.23632.CDS.1459). MetaNetX MNXR1539.
- H2O + (R)-S-lactoylglutathionate(1-) → Reduced glutathione + H+ + D-lactate in the cytosol. Hydroxyacylglutathione Hydrolase (EC 3.1.2.6), encoded by g.23632.CDS.1078. Rhea 25248; KEGG R01736; MetaNetX MNXR100353.
- Reduced glutathione + methylglyoxal → (R)-S-lactoylglutathionate(1-) in the cytosol. Lactoylglutathione Lyase (EC 4.4.1.5), encoded by g.23632.CDS.1250 or g.23632.CDS.1445. Rhea 19072; KEGG R02530; MetaNetX MNXR100355.

Genes: g.23632.CDS.2026, g.23632.CDS.686, g.23632.CDS.605, g.23632.CDS.2164, g.23632.CDS.2223, g.23632.CDS.274, g.23632.CDS.1334, g.23632.CDS.1856, g.23632.CDS.1201, g.23632.CDS.1294, g.23632.CDS.1459, g.23632.CDS.1078, g.23632.CDS.120, g.23632.CDS.1250, g.23632.CDS.1445, g.23632.CDS.1972, g.23632.CDS.857, g.23632.CDS.1864, g.23632.CDS.1903, g.23632.CDS.1220, g.23632.CDS.767